Lipid IV(A) biosynthesis in Hymenobacter daecheongensis DSM 21074

Class: Glycolipid biosynthesis. Proteins placed by automatic annotation (unreviewed entries).

Sub-pathway: lipid IV(A) from (3R)-3-hydroxytetradecanoyl-[acyl-carrier-protein] and UDP-N-acetyl-alpha-D-glucosamine
Step 2 of 6: UDP-3-O-acyl-N-acetylglucosamine deacetylase (EC 3.5.1.108); 3-hydroxyacyl-[acyl-carrier-protein] dehydratase (EC 4.2.1.59). Genes: lpxC (SAMN02745146_3171, A0A1M6JK83)
  a UDP-3-O-[(3R)-3-hydroxyacyl]-N-acetyl-alpha-D-glucosamine + H2O = a UDP-3-O-[(3R)-3-hydroxyacyl]-alpha-D-glucosamine + acetate [RHEA:67816]
  a (3R)-hydroxyacyl-[ACP] = a (2E)-enoyl-[ACP] + H2O [RHEA:13097]
Step 6 of 6: tetraacyldisaccharide 4'-kinase (EC 2.7.1.130). Genes: lpxK (SAMN02745146_2584, A0A1M6HPE4)
  a lipid A disaccharide + ATP = a lipid IVA + ADP + H(+) [RHEA:67840]
